Protein glycosylation in Compostimonas suwonensis

Class: Protein modification. Proteins placed by automatic annotation (unreviewed entries).

Other members. Genes: CLV54_1931 (A0A2M9BW17)
